Bacterial chemotaxis - Sphingomonas abietis
KEGG pathway sabi02030
Organism: Sphingomonas abietis (Prokaryotes > Bacteria > Alphaproteobacteria > Sphingomonas)
Genes are placed on KEGG's reference pathway by orthology. The organism may not use every step.
Class: Cellular Processes > Cell motility

Interactions and regulation (reference wiring, genes placed by orthology):
* PBT88_10860 [cheA]/PBT88_14845 [cheA] activates PBT88_10875 [cheY]/PBT88_14835 [cheY] and PBT88_03400 [cheB] group (PBT88_03400 [cheB], PBT88_10505 [cheB], PBT88_10850 [cheB], PBT88_10885 [cheB], PBT88_14830 [cheB]) by phosphorylation.
* PBT88_03400 [cheB] group activates and inhibits PBT88_04505 [mcp] group (PBT88_04505 [mcp], PBT88_04610 [mcp], PBT88_05985 [mcp], PBT88_09885 [mcp], PBT88_10870 [mcp], PBT88_17150 [mcp]) by demethylation.
* PBT88_04505 [mcp] group activates the complex of PBT88_10880 [cheW]/PBT88_14840 [cheW] + PBT88_10860 [cheA]/PBT88_14845 [cheA].
* PBT88_10875 [cheY]/PBT88_14835 [cheY] acts indirectly on the complex of fliN + PBT88_18460 [fliM] + fliG.
* The complex of fliN + PBT88_18460 [fliM] + fliG acts indirectly on the complex of motA/PBT88_18560 [motA] + PBT88_18625 [motB].
* PBT88_10845 [cheD] activates PBT88_04505 [mcp] group.
* PBT88_03395 [cheR] group (PBT88_03395 [cheR], PBT88_10500 [cheR], PBT88_10855 [cheR], PBT88_14825 [cheR]) activates and inhibits PBT88_04505 [mcp] group by methylation.
* fliN inhibits PBT88_10875 [cheY]/PBT88_14835 [cheY] by dephosphorylation.

Genes:
* PBT88_04505: methyl-accepting chemotaxis protein [K03406]
* PBT88_04610: methyl-accepting chemotaxis protein [K03406]
* PBT88_05985: methyl-accepting chemotaxis protein [K03406]
* PBT88_09885: methyl-accepting chemotaxis protein [K03406]
* PBT88_10870: methyl-accepting chemotaxis protein [K03406]
* PBT88_17150: methyl-accepting chemotaxis protein [K03406]
* PBT88_10860: chemotaxis protein CheA [K03407; EC 2.7.13.3]
* PBT88_14845: chemotaxis protein CheA [K03407; EC 2.7.13.3]
* PBT88_10880: chemotaxis protein CheW [K03408]
* PBT88_14840: chemotaxis protein CheW [K03408]
* PBT88_10875: response regulator [K03413]
* PBT88_14835: response regulator [K03413]
* PBT88_03400: chemotaxis protein CheB [K03412; EC 3.1.1.61, 3.5.1.44]
* PBT88_10505: chemotaxis protein CheB [K03412; EC 3.1.1.61, 3.5.1.44]
* PBT88_10850: chemotaxis response regulator protein-glutamate methylesterase [K03412; EC 3.1.1.61, 3.5.1.44]
* PBT88_10885: chemotaxis protein CheB [K03412; EC 3.1.1.61, 3.5.1.44]
* PBT88_14830: response regulator [K03412; EC 3.1.1.61, 3.5.1.44]
* PBT88_10845: chemotaxis protein CheD [K03411; EC 3.5.1.44]
* PBT88_03395: protein-glutamate O-methyltransferase CheR [K00575; EC 2.1.1.80]
* PBT88_10500: protein-glutamate O-methyltransferase CheR [K00575; EC 2.1.1.80]
* PBT88_10855: protein-glutamate O-methyltransferase CheR [K00575; EC 2.1.1.80]
* PBT88_14825: protein-glutamate O-methyltransferase CheR [K00575; EC 2.1.1.80]
* fliG (PBT88_18490): flagellar motor switch protein FliG [K02410]
* PBT88_18460: flagellar motor switch protein FliM [K02416]
* fliN (PBT88_18455): flagellar motor switch protein FliN [K02417]
* PBT88_18560: MotA/TolQ/ExbB proton channel family protein [K02556]
* motA (PBT88_18620): flagellar motor stator protein MotA [K02556]
* PBT88_18625: OmpA family protein [K02557]
